L-serine biosynthesis in Alteromonas australica

Class: Amino-acid biosynthesis. Proteins placed by automatic annotation (unreviewed entries).

Sub-pathway: L-serine from 3-phospho-D-glycerate
Step 1 of 3: phosphoglycerate dehydrogenase (EC 1.1.1.95); 2-oxoglutarate reductase (EC 1.1.1.399). Genes: EP13_14120 (A0A075P8R8)
  (2R)-3-phosphoglycerate + NAD(+) = 3-phosphooxypyruvate + NADH + H(+) [RHEA:12641]
  (R)-2-hydroxyglutarate + NAD(+) = 2-oxoglutarate + NADH + H(+) [RHEA:49612]
Step 2 of 3: phosphoserine transaminase (EC 2.6.1.52). Genes: serC (EP13_10535, A0A075NZU0)
  O-phospho-L-serine + 2-oxoglutarate = 3-phosphooxypyruvate + L-glutamate [RHEA:14329]
  4-(phosphooxy)-L-threonine + 2-oxoglutarate = (R)-3-hydroxy-2-oxo-4-phosphooxybutanoate + L-glutamate [RHEA:16573]
Step 3 of 3: phosphoserine phosphatase (EC 3.1.3.3). Genes: EP13_12600 (A0A075P384)
  O-phospho-L-serine + H2O = L-serine + phosphate [RHEA:21208]
  O-phospho-D-serine + H2O = D-serine + phosphate [RHEA:24873]
